Gut microbiome atlas model msp_0624: genome-scale metabolic model of unclassified Ruminococcaceae (metagenomic species pangenome msp_0624)
An automatically built model of a metagenomic species pangenome from the Human Gut Microbiome Atlas. It has no gene rules.

The model has 1545 reactions, 1577 metabolites and 0 genes. Metabolites by compartment: cytosol 1430, boundary 146, extracellularC 1.
The model file names no subsystems; reactions are grouped by the subsystem or pathway that their identifiers have in BiGG, VMH, KEGG or MetaCyc, so a group may be only a fragment of its pathway.

Subsystems (reactions, genes):
- Reactions with no subsystem: 468, 0
- Transport: 157, 0
- Exchange and demand reactions: 136, 0
- Purine metabolism: 59, 0
- Pyrimidine metabolism: 43, 0
- Cysteine and methionine metabolism: 26, 0
- Porphyrin and chlorophyll metabolism: 23, 0
- Arginine and proline metabolism: 23, 0
- Glycolysis / Gluconeogenesis: 21, 0
- Alanine, aspartate and glutamate metabolism: 19, 0
- Fatty acid biosynthesis: 19, 0
- Metabolism of xenobiotics by cytochrome P450: 19, 0
- Galactose metabolism: 18, 0
- Aminoacyl-tRNA biosynthesis: 18, 0
- Glycerophospholipid metabolism: 16, 0
- Glycerolipid metabolism: 16, 0
- Fructose and mannose metabolism: 16, 0
- Terpenoid backbone biosynthesis: 16, 0
- Glycine, serine and threonine metabolism: 15, 0
- Lysine biosynthesis: 15, 0
- Amino sugar and nucleotide sugar metabolism: 14, 0
- Starch and sucrose metabolism: 14, 0
- Pyruvate metabolism: 14, 0
- Pentose phosphate pathway: 14, 0
- Nicotinate and nicotinamide metabolism: 13, 0
- Valine, leucine and isoleucine degradation: 12, 0
- Phenylalanine, tyrosine and tryptophan biosynthesis: 11, 0
- Propanoate metabolism: 11, 0
- Drug metabolism - other enzymes: 11, 0
- Pantothenate and CoA biosynthesis: 10, 0
- Citrate cycle (TCA cycle): 10, 0
- Thiamine metabolism: 10, 0
- Butanoate metabolism: 10, 0
- Peptidoglycan biosynthesis: 10, 0
- Methane metabolism: 9, 0
- Glyoxylate and dicarboxylate metabolism: 9, 0
- Ubiquinone and other terpenoid-quinone biosynthesis: 9, 0
- Fatty Acid Degradation: 9, 0
- One carbon pool by folate: 8, 0
- Steroid hormone biosynthesis: 8, 0
- Chloroalkane and chloroalkene degradation: 8, 0
- Cyanoamino acid metabolism: 7, 0
- Glutathione metabolism: 6, 0
- Vitamin B6 metabolism: 6, 0
- Pentose and glucuronate interconversions: 6, 0
- Tryptophan metabolism: 6, 0
- Riboflavin metabolism: 5, 0
- Phenylalanine metabolism: 5, 0
- Streptomycin biosynthesis: 5, 0
- Sphingolipid metabolism: 5, 0
- Selenocompound metabolism: 5, 0
- Chlorocyclohexane and chlorobenzene degradation: 5, 0
- Taurine and hypotaurine metabolism: 4, 0
- Lysine degradation: 4, 0
- Histidine metabolism: 4, 0
- Primary bile acid biosynthesis: 4, 0
- Nitrogen metabolism: 3, 0
- D-Glutamine and D-glutamate metabolism: 3, 0
- Synthesis and degradation of ketone bodies: 3, 0
- Sulfur metabolism: 3, 0
- Carbon fixation in photosynthetic organisms: 3, 0
- Inositol phosphate metabolism: 3, 0
- Valine, leucine and isoleucine biosynthesis: 3, 0
- Ascorbate and aldarate metabolism: 3, 0
- Lipopolysaccharide biosynthesis: 3, 0
- Lipoic acid metabolism: 3, 0
- D-Alanine metabolism: 2, 0
- beta-Alanine metabolism: 2, 0
- Folate biosynthesis: 2, 0
- Biotin metabolism: 2, 0
- L-idonate degradation: 2, 0
- Phosphonate and phosphinate metabolism: 2, 0
- Tyrosine metabolism: 2, 0
- Aminobenzoate degradation: 2, 0
- Benzoate degradation: 2, 0
- Phenylpropanoid biosynthesis: 2, 0
- Polyketide sugar unit biosynthesis: 2, 0
- Biosynthesis of ansamycins: 2, 0
- Naphthalene degradation: 2, 0
- adenosylcobalamin biosynthesis II (aerobic): 2, 0
- Ether lipid metabolism: 2, 0
- Brassinosteroid biosynthesis: 2, 0
- (aminomethyl)phosphonate degradation: 1, 0
- pyruvate fermentation to acetate and lactate I: 1, 0
- superoxide radicals degradation: 1, 0
- S-methyl-5-thio-alpha-D-ribose 1-phosphate degradation II: 1, 0
- sorbitol biosynthesis II: 1, 0
- beta-alanine biosynthesis II: 1, 0
- glycerol degradation V: 1, 0
- sedoheptulose bisphosphate bypass: 1, 0
- L-lysine biosynthesis I: 1, 0
- phenylmercury acetate degradation: 1, 0
- methylglyoxal degradation VI: 1, 0
- superpathway of seleno-compound metabolism: 1, 0
- arachidonate metabolites biosynthesis: 1, 0
- D-Arginine and D-ornithine metabolism: 1, 0
- lactose degradation II: 1, 0
- poly(ribitol phosphate) wall teichoic acid biosynthesis I (B. subtilis): 1, 0
- Limonene and pinene degradation: 1, 0
- kojibiose degradation: 1, 0
- long-chain fatty acid activation: 1, 0
- N-Glycan biosynthesis: 1, 0
- S-adenosyl-L-methionine cycle I: 1, 0
- Glycosphingolipid biosynthesis - ganglio series: 1, 0
- Penicillin and cephalosporin biosynthesis: 1, 0
- UREA CYCLE: 1, 0
- vancomycin resistance I: 1, 0
- Biosynthesis of unsaturated fatty acids: 1, 0
- Styrene degradation: 1, 0
- enterobacterial common antigen biosynthesis: 1, 0
- superpathway of cytosolic glycolysis (plants), pyruvate dehydrogenase and TCA cycle: 1, 0
- superpathway of fatty acid biosynthesis II (plant): 1, 0
- spermine and spermidine degradation I: 1, 0
- superpathway of phospholipid biosynthesis I (bacteria): 1, 0
- Arachidonic acid metabolism: 1, 0
- 1,5-anhydrofructose degradation: 1, 0
- Drug metabolism - cytochrome P450: 1, 0
- Fluorobenzoate degradation: 1, 0
- ketogluconate metabolism: 1, 0
- ATP biosynthesis: 1, 0
- L-leucine degradation I: 1, 0

Biomass reaction Biomass_Bacteria: 54.613 H2O + 59.98 ATP + 0.001787 NAD + 4.5e-05 NADH + 0.000335 NADPH + 0.000112 NADP + 0.000168 CoA + 0.01128 NH3 + 0.000223 FAD + 0.000223 Pyridoxal phosphate + 0.000223 S-Adenosyl-L-methionine + 0.000279 Acetyl-CoA + 0.2557 L-Glutamate + 0.000223 Heme + 0.003008 Mn2+ + 0.5953 Glycine + 0.003008 Zn2+ + 0.4991 L-Alanine + 0.2091 GTP + 0.3334 L-Lysine + 0.2342 L-Aspartate + 0.000223 GSH + 0.00376 Sulfate + 0.2874 L-Arginine + 0.1298 CTP + 0.2557 L-Glutamine + 0.2097 L-Serine + 0.000223 TPP + 0.003008 Cu2+ + 0.1493 L-Methionine + 0.1401 UTP + 0.004512 Ca2+ + 0.05523 L-Tryptophan + 0.18 L-Phenylalanine + 0.134 L-Tyrosine + 3.1e-05 Malonyl-CoA + 9.8e-05 Succinyl-CoA + 0.08899 L-Cysteine + 0.000223 Tetrahydrofolate + 0.004512 Cl- + 0.4378 L-Leucine + 0.02481 dATP + 0.03327 Putrescine + 0.0921 L-Histidine + 0.000223 5-10-Methylenetetrahydrofolate + 0.2148 L-Proline + 0.2342 L-Asparagine + 0.003008 Co2+ + 0.4119 L-Valine + 0.2465 L-Threonine + 0.000223 10-Formyltetrahydrofolate + 0.000223 Chorismate + 0.000223 Riboflavin + 0.02561 dGTP + 0.007519 Mg + 0.006744 Spermidine + 0.2823 L-Isoleucine + 0.000223 5-Methyltetrahydrofolate + 0.02561 dCTP + 0.02481 TTP + 0.000223 Siroheme + 5.5e-05 Bactoprenyl diphosphate + 0.006767 Fe2+ + 0.006767 fe3 + 0.001345 two linked disacharide tripeptide murein units (uncrosslinked, middle of chain) + 0.000605 two disacharide linked murein units, tripeptide crosslinked tetrapeptide (A2pm->D-ala) (middle of chain) + 0.005381 two linked disacharide tetrapeptide murein units (uncrosslinked, middle of chain) + 0.005448 two disacharide linked murein units, tetrapeptide corsslinked tetrapeptide (A2pm->D-ala) (middle of chain) + 0.000673 three disacharide linked murein units (tetrapeptide crosslinked tetrapeptide (A2pm->D-ala) & tetrapeptide corsslinked tetrapeptide (A2pm->D-ala)) (middle of chain) => 59.81 ADP + 58.8062 Phosphate + 0.7498 PPi + 59.81 H+ + Biomass